Organism: Zobellella denitrificans F13-1, genome GCF_002407485.1 (Gammaproteobacteria); 5 of 10 orthologous groups of one pathway present.

- AcoB, Pyruvate/2-oxoglutarate/acetoin dehydrogenase complex, dehydrogenase (E1) component, beta subunit (COG0022; EC 1.2.4.1): AN401_RS09340 (WP_094041380.1, 342 aa), AN401_RS10175 (WP_198401713.1, 327 aa), AN401_RS13445 (WP_096779648.1, 325 aa)
- AceF, Pyruvate/2-oxoglutarate dehydrogenase complex, dihydrolipoamide acyltransferase (E2) component (COG0508; EC 2.3.1.12): AN401_RS09330 (WP_094041382.1, 235 aa), AN401_RS09335 (WP_096779170.1, 80 aa), AN401_RS10170 (WP_094038104.1, 379 aa), AN401_RS12325 (WP_094040286.1, 399 aa), AN401_RS13440 (WP_096779647.1, 415 aa), AN401_RS16160 (WP_096779921.1, 639 aa)
- AcoA, TPP-dependent pyruvate or acetoin dehydrogenase subunit alpha (COG1071; EC 1.2.4.1): AN401_RS09350 (WP_094041379.1, 328 aa), AN401_RS10180 (WP_094038103.1, 332 aa), AN401_RS13450 (WP_096779649.1, 394 aa)
- PflD, Pyruvate-formate lyase (COG1882; EC 2.3.1.54): AN401_RS04265 (WP_096778629.1, 760 aa)
- AceE, Pyruvate dehydrogenase complex, dehydrogenase (E1) component (COG2609; EC 1.2.4.1): AN401_RS16165 (WP_094041116.1, 886 aa)
Not found in this genome: PorA (COG0674), PorB (COG1013), PorG (COG1014), PorD (COG1144), PDC1 (COG3961)

Pathway or system: Pyruvate oxidation.
